Organism: Posidoniimonas corsicana. Proteins placed by automatic annotation (unreviewed entries).

Other members. Genes: lplJ (KOR34_49200, A0A5C5UVH9)

Pathway: protein lipoylation via exogenous pathway (protein modification) in Posidoniimonas corsicana.
